AGORA2 Bordetella hinzii F582: Fructose and mannose metabolism
Organism: Bordetella hinzii F582
5 reactions and 5 genes.

- D-Fructose 1-phosphate <-> Dihydroxyacetone phosphate + D-Glyceraldehyde in the cytosol. D-Fructose 1-Phosphate D-Glyceraldehyde-3-Phosphate-Lyase (EC 4.1.2.13), encoded by Bordetella_hinzii_F582__.RAST.CDS.1520.
- GDP + proton + D-Mannose 1-phosphate -> GDP-alpha-D-mannose(2-) + hydrogenphosphate in the cytosol. Mannose-1-Phosphate Guanylyltransferase (GDP) (EC 2.7.7.22), encoded by Bordetella_hinzii_F582__.RAST.CDS.1640.
- D-Mannose 1-phosphate <-> D-Mannose 6-phosphate in the cytosol. Phosphomannomutase (EC 5.4.2.8), encoded by Bordetella_hinzii_F582__.RAST.CDS.722.
- D-Mannose 6-phosphate <-> D-Fructose 6-phosphate in the cytosol. Mannose-6-Phosphate Isomerase (EC 5.3.1.8), encoded by Bordetella_hinzii_F582__.RAST.CDS.2769.
- D-Fructose 6-phosphate + hydrogenphosphate -> Acetyl phosphate + D-Erythrose 4-phosphate + Water in the cytosol. D-Fructose-6-phosphate D-erythrose-4-phosphate-lyase (EC 4.1.2.22), encoded by Bordetella_hinzii_F582__.RAST.CDS.4015.

Genes: Bordetella_hinzii_F582__.RAST.CDS.4015, Bordetella_hinzii_F582__.RAST.CDS.1520, Bordetella_hinzii_F582__.RAST.CDS.1640, Bordetella_hinzii_F582__.RAST.CDS.2769, Bordetella_hinzii_F582__.RAST.CDS.722